Cardiolipin biosynthesis

Organism: Setaria viridis
Source: Plant Reactome R-SVI-1119260; GO: cardiolipin biosynthetic process (GO:0032049)

Inferred computationally, by protein orthology, from the curated rice pathway; names of forms and residue numbers follow that pathway's proteins.

Parent pathway: Fatty acid and lipid metabolism

Steps in order:

(1) CDP-DAG synthesis
Reaction: CTP [cytosol] + PA [cytosol] => CDP-DAG [endoplasmic reticulum membrane] + PPi [cytosol]
Catalysed by: Phosphatidate cytidylyltransferase [endoplasmic reticulum membrane], phosphatidate cytidylyltransferase activity (EC 2.7.7.41)
Where:
  PA = phosphatidate(2-)
  CDP-DAG = CDP-diacylglycerol(2-)
  Phosphatidate cytidylyltransferase = any of LOC117858342, LOC117842815, Homologues of phosphatidate cytidylyltransferase
  Homologues of phosphatidate cytidylyltransferase = any of LOC117866590, LOC117864528
Follows, from another pathway: Synthesis of phosphatidic acid (in Phospholipid biosynthesis I)
Leads to: step 2
Leads on, in another pathway, to: Synthesis of phosphatidylserine (in Phospholipid biosynthesis I)

(2) CDP-diacylglycerol+glycerol-3-phosphate-->phosphatidylglycerol phosphate+CMP
Reaction: CDP-DAG [mitochondrial inner membrane] + G3P [mitochondrial matrix] => CMP [mitochondrial matrix] + Phosphatidylglycerol phosphate [mitochondrial inner membrane]
Catalysed by: LOC117854559 [mitochondrial inner membrane], CDP-diacylglycerol-glycerol-3-phosphate 3-phosphatidyltransferase activity (EC 2.7.8.5)
Where:
  G3P = sn-glycerol 3-phosphate(2-)
  CMP = cytidine 5'-monophosphate(2-)
Leads to: step 3

(3) phosphatidylglycerol-phosphate+H2O-->phosphatidyl-glycerol+phosphate
Reaction: H2O [mitochondrial matrix] + Phosphatidylglycerol phosphate [mitochondrial inner membrane] => Pi [mitochondrial matrix] + L-1-phosphatidyl-glycerol [mitochondrial inner membrane]
Catalysed by: Phosphatidylglycerophosphatase (LOC117857708) [mitochondrial matrix], phosphatidylglycerophosphatase activity (EC 3.1.3.27)
Where:
  L-1-phosphatidyl-glycerol = an L-1-phosphatidyl-glycerol
Leads to: step 4

(4) phosphatidyl-glycerol+CDP-diacylglycerol-->Cardiolipin+CMP
Reaction: L-1-phosphatidyl-glycerol [mitochondrial inner membrane] + CDP-DAG [mitochondrial inner membrane] => cardiolipin [mitochondrial inner membrane] + CMP [mitochondrial matrix]
Catalysed by: LOC117840395 [mitochondrial inner membrane], cardiolipin synthase activity (EC 2.7.8)

Genes (7): LOC117840395, LOC117842815, LOC117854559, LOC117857708, LOC117858342, LOC117864528, LOC117866590